Photosynthesis > photorespiration > glycine decarboxylase complex
Zea mays, MapMan bin assignment (PLAZA 5.0)

Identifier: 1.3.4
Parent bin: Photosynthesis > photorespiration
Child terms with annotated genes: Photosynthesis > photorespiration > glycine decarboxylase complex > glycine dehydrogenase component P-protein (1); Photosynthesis > photorespiration > glycine decarboxylase complex > aminomethyltransferase component T-protein (1); Photosynthesis > photorespiration > glycine decarboxylase complex > dihydrolipoyl dehydrogenase component L-protein (2); Photosynthesis > photorespiration > glycine decarboxylase complex > lipoamide-containing component H-protein (7)

Photosynthesis > photorespiration > glycine decarboxylase complex > glycine dehydrogenase component P-protein (1):
- LOC541946 (glycine dehydrogenase (decarboxylating), mitochondrial)

Photosynthesis > photorespiration > glycine decarboxylase complex > aminomethyltransferase component T-protein (1):
- LOC100279332 (uncharacterized LOC100279332)

Photosynthesis > photorespiration > glycine decarboxylase complex > dihydrolipoyl dehydrogenase component L-protein (2):
LOC100501719, LOC103650140

Photosynthesis > photorespiration > glycine decarboxylase complex > lipoamide-containing component H-protein (7):
- LOC100273340 (Glycine cleavage system H protein 2 mitochondrial)
- LOC100286311 (glycine cleavage system H protein 1)
- LOC103638939 (glycine cleavage system H protein 2, mitochondrial)
- LOC541947 (glycine cleavage system H protein, mitochondrial)
- Zm00001eb025960
- Zm00001eb167870
- Zm00001eb219440
